A KEGG organism pathway
Organism: Pectobacterium parmentieri RNS 08-42-1A (Prokaryotes > Bacteria > Enterobacteria > Pectobacterium)
Derived from the reference map by orthology, which does not show that the pathway is active here.

## Reaction sequence 1
1) Pyruvate + Thiamin diphosphate => 2-(alpha-Hydroxyethyl)thiamine diphosphate. Pyruvate + Thiamin diphosphate <=> 2-(alpha-Hydroxyethyl)thiamine diphosphate + CO2 (R00014, EC 1.2.4.1). Catalysed by pyruvate dehydrogenase E1 component: A8F97_22725.
2) 2-(alpha-Hydroxyethyl)thiamine diphosphate + Enzyme N6-(lipoyl)lysine <=> [Dihydrolipoyllysine-residue acetyltransferase] S-acetyldihydrolipoyllysine + Thiamin diphosphate (R03270, EC 1.2.4.1). Catalysed by pyruvate dehydrogenase E1 component: A8F97_22725.
3) [Dihydrolipoyllysine-residue acetyltransferase] S-acetyldihydrolipoyllysine => Acetyl-CoA + Enzyme N6-(dihydrolipoyl)lysine. Acetyl-CoA + Enzyme N6-(dihydrolipoyl)lysine <=> CoA + [Dihydrolipoyllysine-residue acetyltransferase] S-acetyldihydrolipoyllysine (R02569, EC 2.3.1.12). Catalysed by pyruvate dehydrogenase E2 component (dihydrolipoyllysine-residue acetyltransferase): aceF (A8F97_22730).
* Alternative to steps 1-3: Pyruvate => Acetyl-CoA. Pyruvate + CoA + NAD+ <=> Acetyl-CoA + CO2 + NADH + H+ (R00209, EC 1.2.1.104). Catalysed by pyruvate dehydrogenase E1 component: A8F97_22725; dihydrolipoyl dehydrogenase: A8F97_22735; pyruvate dehydrogenase E2 component (dihydrolipoyllysine-residue acetyltransferase): aceF. Alternatively: 2 Reduced ferredoxin + Acetyl-CoA + CO2 + 2 H+ <=> 2 Oxidized ferredoxin + Pyruvate + CoA (R01196, EC 1.2.7.1). Catalysed by pyruvate-ferredoxin/flavodoxin oxidoreductase: A8F97_14260. Alternatively: Pyruvate + CoA + Oxidized flavodoxin <=> Acetyl-CoA + CO2 + Reduced flavodoxin (R10866, EC 1.2.8.1). Catalysed by pyruvate-ferredoxin/flavodoxin oxidoreductase: A8F97_14260.
4) Enzyme N6-(dihydrolipoyl)lysine <=> Enzyme N6-(lipoyl)lysine. Enzyme N6-(dihydrolipoyl)lysine + NAD+ <=> Enzyme N6-(lipoyl)lysine + NADH + H+ (R07618, EC 1.8.1.4). Catalysed by dihydrolipoyl dehydrogenase: A8F97_22735.

## Reaction sequence 2
1) Octanoyl-[acp] => [Lipoyl-carrier protein E2]-N6-octanoyl-L-lysine. Octanoyl-[acp] + Lipoyl-carrier protein E2 <=> [Lipoyl-carrier protein E2]-N6-octanoyl-L-lysine + Acyl-carrier protein (R12427, EC 2.3.1.181). Catalysed by lipoyl(octanoyl) transferase: A8F97_02875.
2) [Lipoyl-carrier protein E2]-N6-octanoyl-L-lysine => Enzyme N6-(dihydrolipoyl)lysine. [Lipoyl-carrier protein E2]-N6-octanoyl-L-lysine + [Fe-S] cluster scaffold protein carrying a [4Fe-4S]2+ cluster + 2 S-Adenosyl-L-methionine + 2 Reduced [2Fe-2S] ferredoxin + 8 H+ <=> Enzyme N6-(dihydrolipoyl)lysine + [Fe-S] cluster scaffold protein + 2 Hydrogen sulfide + 4 Fe2+ + 2 L-Methionine + 2 5'-Deoxyadenosine + 2 Oxidized [2Fe-2S] ferredoxin (R12423, EC 2.8.1.8). Catalysed by lipoyl synthase: A8F97_02870.
3) From the substrate of step 1: Octanoyl-[acp] => [Glycine cleavage system H]-N6-octanoyl-L-lysine. Octanoyl-[acp] + Glycine cleavage system H <=> [Glycine cleavage system H]-N6-octanoyl-L-lysine + Acyl-carrier protein (R12428, EC 2.3.1.181). Catalysed by lipoyl(octanoyl) transferase: A8F97_02875.
4) [Glycine cleavage system H]-N6-octanoyl-L-lysine => Dihydrolipoylprotein. [Glycine cleavage system H]-N6-octanoyl-L-lysine + [Fe-S] cluster scaffold protein carrying a [4Fe-4S]2+ cluster + 2 S-Adenosyl-L-methionine + 2 Reduced [2Fe-2S] ferredoxin + 8 H+ <=> Dihydrolipoylprotein + [Fe-S] cluster scaffold protein + 2 Hydrogen sulfide + 4 Fe2+ + 2 L-Methionine + 2 5'-Deoxyadenosine + 2 Oxidized [2Fe-2S] ferredoxin (R12424, EC 2.8.1.8). Catalysed by lipoyl synthase: A8F97_02870.

## Reaction sequence 3
1) Glycine + Lipoylprotein <=> [Protein]-S8-aminomethyldihydrolipoyllysine + CO2 (R03425, EC 1.4.4.2). Catalysed by glycine cleavage system P protein (glycine dehydrogenase): A8F97_14740.
2) [Protein]-S8-aminomethyldihydrolipoyllysine + Tetrahydrofolate <=> Dihydrolipoylprotein + 5,10-Methylenetetrahydrofolate + Ammonia (R04125, EC 2.1.2.10). Catalysed by glycine cleavage system T protein (aminomethyltransferase): gcvT (A8F97_14750).
3) Dihydrolipoylprotein <=> Lipoylprotein. Dihydrolipoylprotein + NAD+ <=> Lipoylprotein + NADH + H+ (R03815, EC 1.8.1.4). Catalysed by dihydrolipoyl dehydrogenase: A8F97_22735.
4) From the substrate of step 2: Glycine + Tetrahydrofolate => Ammonia + 5,10-Methylenetetrahydrofolate. Glycine + Tetrahydrofolate + NAD+ <=> 5,10-Methylenetetrahydrofolate + Ammonia + CO2 + NADH + H+ (R01221, EC 1.4.1.27). Catalysed by glycine cleavage system P protein (glycine dehydrogenase): A8F97_14740; dihydrolipoyl dehydrogenase: A8F97_22735; glycine cleavage system T protein (aminomethyltransferase): gcvT; glycine cleavage system H protein: A8F97_14745.

## Further reactions
* 2-Oxoglutarate + Thiamin diphosphate => 3-Carboxy-1-hydroxypropyl-ThPP. 2-Oxoglutarate + Thiamin diphosphate <=> 3-Carboxy-1-hydroxypropyl-ThPP + CO2 (R00621, EC 1.2.4.2). Catalysed by 2-oxoglutarate dehydrogenase E1 component: A8F97_03180.
* 3-Carboxy-1-hydroxypropyl-ThPP + Enzyme N6-(lipoyl)lysine <=> [Dihydrolipoyllysine-residue succinyltransferase] S-succinyldihydrolipoyllysine + Thiamin diphosphate (R03316, EC 1.2.4.2). Catalysed by 2-oxoglutarate dehydrogenase E1 component: A8F97_03180.
* [Dihydrolipoyllysine-residue succinyltransferase] S-glutaryldihydrolipoyllysine => Enzyme N6-(dihydrolipoyl)lysine + Glutaryl-CoA. Glutaryl-CoA + Enzyme N6-(dihydrolipoyl)lysine <=> CoA + [Dihydrolipoyllysine-residue succinyltransferase] S-glutaryldihydrolipoyllysine (R02571, EC 2.3.1.61). Catalysed by 2-oxoglutarate dehydrogenase E2 component (dihydrolipoamide succinyltransferase): A8F97_03185.
* [Dihydrolipoyllysine-residue succinyltransferase] S-succinyldihydrolipoyllysine => Succinyl-CoA + Enzyme N6-(dihydrolipoyl)lysine. Succinyl-CoA + Enzyme N6-(dihydrolipoyl)lysine <=> CoA + [Dihydrolipoyllysine-residue succinyltransferase] S-succinyldihydrolipoyllysine (R02570, EC 2.3.1.61). Catalysed by 2-oxoglutarate dehydrogenase E2 component (dihydrolipoamide succinyltransferase): A8F97_03185.

This pathway is Lipoic acid metabolism - Pectobacterium parmentieri RNS 08-42-1A.
KEGG pathway ppar00785
Class: Metabolism > Metabolism of cofactors and vitamins

## Modules complete in this genome
* Glycine cleavage system (M00621)
* Pyruvate oxidation, pyruvate => acetyl-CoA (M00307)
* Lipoic acid biosynthesis, plants and bacteria, octanoyl-ACP => dihydrolipoyl-E2/H (M00881)
